CXCR7
Organism: Gallus gallus

Ligands in cell-cell communication lists:
1. CXCL12: listed by ConnectomeDB2025; inferred from the human pair; PMID 16107333, 16940167, 20956518
2. MIF (Macrophage migration inhibitory factor): listed by ConnectomeDB2025; inferred from the human pair; PMID 26139098
3. PDYN: listed by ConnectomeDB2025; inferred from the human pair; PMID 32561830
4. TFF3: listed by ConnectomeDB2025; inferred from the human pair; PMID 26780310